One subsystem of Chlorella Ohadii GEM (fayazsoleymani/c_ohadii_GEM), a genome-scale metabolic model of Chlorella ohadii: 5 reactions and 8 genes.

1. [protein]-N6,N6-dimethyl-L-lysine demethylase, EC 1.14.99.66
   2 Acceptor + Histone-H3-K4m2 + 2 H2O → 2 Donor-H2 + 2 formaldehyde + Histone-H3-K4  (cytoplasm)
   Genes: KAI7839918.1 or KAI7846244.1

2. phosphoribosylaminoimidazole synthetase;phosphoribosylformylglycinamidine cyclo-ligase;phosphoribosylformylglycinamide cyclo-ligase, EC 6.3.3.1
   2-(formamido)-N1-(5-phospho-beta-D-ribosyl)acetamidine + ATP → 5-amino-1-(5-phospho-beta-D-ribosyl)imidazole + phosphate + H+ + ADP  (chloroplast)
   Genes: KAI7845499.1
   KEGG R04208

3. lycopene dioxygenase
   all-trans-lycopene + 2 oxygen → 2 pseudoionone + 4,9-dimethyldodeca-2,4,6,8,10-pentaene-1,12-dial  (cytoplasm)
   Genes: KAI7842792.1

4. inositol hexakisphosphate 3-kinase
   phytate + H+ + ATP → 1D-myo-inositol 3-diphosphate 1,2,4,5,6-pentakisphosphate + ADP  (cytoplasm)
   Genes: KAI7842258.1

5. 2-aceto-2-hydroxy-butanoate, EC 5.4.99.3
   (S)-2-aceto-2-hydroxybutanoate → (R)-3-hydroxy-3-methyl-2-oxopentanoate  (cytoplasm)
   Genes: KAI7837624.1 or KAI7837625.1 or KAI7837626.1
   KEGG R05069

Genes: KAI7839918.1, KAI7846244.1, KAI7845499.1, KAI7842792.1, KAI7842258.1, KAI7837624.1, KAI7837625.1, KAI7837626.1

Subsystem: inositol diphosphates biosynthesis